Tetrahydrofolate biosynthesis in Rheinheimera pacifica

Class: Cofactor biosynthesis. Proteins placed by automatic annotation (unreviewed entries).

Sub-pathway: 2-amino-4-hydroxy-6-hydroxymethyl-7,8-dihydropteridine diphosphate from 7,8-dihydroneopterin triphosphate
Step 3 of 4: dihydroneopterin aldolase (EC 4.1.2.25); 7,8-dihydroneopterin epimerase (EC 5.1.99.8). Genes: SAMN05660691_03673 (A0A1H6NI48)
  7,8-dihydroneopterin = 6-hydroxymethyl-7,8-dihydropterin + glycolaldehyde [RHEA:10540]
  7,8-dihydroneopterin = 7,8-dihydromonapterin [RHEA:45328]

Sub-pathway: 7,8-dihydrofolate from 2-amino-4-hydroxy-6-hydroxymethyl-7,8-dihydropteridine diphosphate and 4-aminobenzoate
Step 1 of 2: dihydropteroate synthase (EC 2.5.1.15). Genes: SAMN05660691_02826 (A0A1H6MIW4)
  (7,8-dihydropterin-6-yl)methyl diphosphate + 4-aminobenzoate = 7,8-dihydropteroate + diphosphate [RHEA:19949]
Step 2 of 2: tetrahydrofolate synthase (EC 6.3.2.17); dihydrofolate synthase (EC 6.3.2.12). Genes: SAMN05660691_02898 (A0A1H6MLU4)
  (6S)-5,6,7,8-tetrahydrofolyl-(gamma-L-Glu)(n) + L-glutamate + ATP = (6S)-5,6,7,8-tetrahydrofolyl-(gamma-L-Glu)(n+1) + ADP + phosphate + H(+) [RHEA:10580]
  7,8-dihydropteroate + L-glutamate + ATP = 7,8-dihydrofolate + ADP + phosphate + H(+) [RHEA:23584]
  (6R)-5,10-methylenetetrahydrofolyl-(gamma-L-Glu)(n) + L-glutamate + ATP = (6R)-5,10-methylenetetrahydrofolyl-(gamma-L-Glu)(n+1) + ADP + phosphate + H(+) [RHEA:51912]
  10-formyltetrahydrofolyl-(gamma-L-Glu)(n) + L-glutamate + ATP = 10-formyltetrahydrofolyl-(gamma-L-Glu)(n+1) + ADP + phosphate + H(+) [RHEA:51904]

Sub-pathway: 5,6,7,8-tetrahydrofolate from 7,8-dihydrofolate
Step 1 of 1: dihydrofolate reductase (EC 1.5.1.3). Genes: SAMN05660691_03493 (A0A1H6NF28)
  (6S)-5,6,7,8-tetrahydrofolate + NADP(+) = 7,8-dihydrofolate + NADPH + H(+) [RHEA:15009]

Not placed at a step:
Other members. Genes: SAMN05660691_02237 (A0A1H6M2D6), SAMN05660691_03672 (A0A1H6NBI2)
